# Protein homeostasis > protein storage > seed storage protein activities > 11S globulin family > globulin seed storage protein (CR)

Organism: Cucumis sativus
Source: MapMan bin assignment (MapMan store resource 536)

Genes assigned to this bin (5):
csav3_3g022280 csav3_3g022260 csav3_3g022240 csav3_2g012740 csav3_3g022250

Identifier: 19.5.1.3.1
Parent bin: Protein homeostasis > protein storage > seed storage protein activities > 11S globulin family
